Organism: Phaeovulum vinaykumarii. Proteins placed by automatic annotation (unreviewed entries).

Sub-pathway: S-adenosyl-L-methionine from L-methionine
Step 1 of 1: methionine adenosyltransferase (EC 2.5.1.6). Genes: metK (SAMN05421795_10586, A0A1N7M270)
  L-methionine + ATP + H2O = S-adenosyl-L-methionine + phosphate + diphosphate [RHEA:21080]

Pathway: S-adenosyl-L-methionine biosynthesis (amino-acid biosynthesis) in Phaeovulum vinaykumarii.
